valencene and 7-epi-α-selinene biosynthesis

Organism: Cajanus Cajan
Source: PigeonpeaCyc enzyme list, placed on PMN pathways by enzyme name (computationally predicted pathway/genome database)

Identifier: PWY-6291
Synonyms: valencene and 7-epi-α-selinene biosynthesis
Pathway class: Aroma Compound Biosynthesis; Sesquiterpenoid Biosynthesis
Linked pathways: (2E,6E)-farnesyl diphosphate -> trans, trans-farnesyl diphosphate biosynthesis
Expected taxonomic range: cellular organisms
Expected taxonomic range: cellular organisms
References: PMID 15464152, 19359488

Summary (from the reference record of this pathway):
Citrus-based cosmetic products occupy an important place in fragrance related industrial products. One of the main flavor contributing agents is a sesquiterpene called Valencene and it is easily isolated from valencia organes. It is present in a number of plant species.The biosynthesis of this sesquiterpene is facilitated by occurance of the valencene synthase [PMID 15464152]. Valencene has been isolated from fungi also. In grapes anthers have been found to be the floral structures that produce high amounts of sesquiterpens, indicative of their role for pollination via the volatiles of floral scent [PMID 19359488]. This happens during teh prebloom period differeing significantly from flower scent volatiles that are produced during bloom and mainly attributed to other floral parts such as petals, the localization of the TPS and its products in the pollen is a new way of studying the biology of scent formation and its use in the natural biology of pollinator attractant.

Reactions in order:
1. (2E,6E)-farnesyl diphosphate => valencene + diphosphate (EC 4.2.3.73; RXN-8608)
   enzyme: valencene synthase, encoded by CAJAN_02630.1, CAJAN_02635.1
2. (2E,6E)-farnesyl diphosphate => 7-epi-α-selinene + diphosphate (EC 4.2.3.86; RXN-8609)
   no enzyme is linked to this step in the database

Genes (2): CAJAN_02630.1, CAJAN_02635.1
